MapMan bin: Solute transport > carrier-mediated transport > MFS superfamily > small solute transporter (BT1)
Species: Malus domestica
Database: MapMan bin assignment (PLAZA 5.0)
Identifier: 24.2.2.5
Parent bin: Solute transport > carrier-mediated transport > MFS superfamily

Genes assigned to this bin (13):
MD13G1195200, MD09G1228300, MD13G1225100, MD07G1311100, MD16G1230100, MD08G1053100, MD08G1053000, MD17G1226600, MD08G1055000, MD16G1195900, MD16G1230000, MD03G1205600, MD13G1195300
